# Lipid metabolism > lipid degradation > triacylglycerol lipase activities > monoacylglycerol lipase

Organism: Vanilla planifolia
Source: MapMan bin assignment (PLAZA 5.0)

Genes assigned to this bin (8):
- HPP92_012343
- HPP92_012463
- HPP92_015530
- HPP92_017952
- HPP92_019091
- HPP92_019455
- HPP92_023127
- HPP92_025204

Identifier: 5.7.1.1
Parent bin: Lipid metabolism > lipid degradation > triacylglycerol lipase activities
